Cyanoamino acid metabolism in Klebsiella africana
Subsystem of 2489010.4 (emmamglass/ProbioticsAndWomensHealth), a genome-scale metabolic model of Klebsiella africana. It holds 3 reactions and 6 genes.
The model file names no subsystems; reactions are grouped by the subsystem or pathway that their identifiers have in BiGG, VMH, KEGG or MetaCyc, so a group may be only a fragment of its pathway.
Gene identifiers with a prefix, such as kpt:VK055_3663, appear to be sequence matches in KEGG and can belong to other species.

1. (5-Glutamyl)-peptide:amino-acid 5-glutamyltransferase, EC 2.3.2.2
   L-3-Cyanoalanine + L-Glutamate <=> gamma-Glutamyl-beta-cyanoalanine + H2O  (cytosol)
   Genes: kpt:VK055_3663 or bph:Bphy_4543

2. (R)-Prunasin beta-D-glucohydrolase, EC 3.2.1.118
   H2O + (R)-Prunasin <=> Mandelonitrile + ALPHA-D-GLUCOSE  (cytosol)
   Genes: mfol:DXT68_14260 or noa:BKM31_32915 or now:GBF35_11770 or kpi:D364_13090

3. amygdalin beta-glucosidase, EC 3.2.1.117
   (R)-Prunasin + ALPHA-D-GLUCOSE <=> (R)-Amygdalin + H2O  (cytosol)
   Genes: mfol:DXT68_14260 or noa:BKM31_32915 or now:GBF35_11770 or kpi:D364_13090

Genes: kpt:VK055_3663, bph:Bphy_4543, mfol:DXT68_14260, noa:BKM31_32915, now:GBF35_11770, kpi:D364_13090